2683196.3 (emmamglass/ProbioticsAndWomensHealth): D-Alanine metabolism
Organism: Pigmentibacter ruber
3 reactions and 5 genes.
The model file names no subsystems; reactions are grouped by the subsystem or pathway that their identifiers have in BiGG, VMH, KEGG or MetaCyc, so a group may be only a fragment of its pathway.
The model names genes by KEGG entries, such as sbf:JCM31447_316700. These are probably homologs, not this organism's own genes.

reaction | equation | compartment | EC | gene rule | PMID
ALAR | L-Alanine <-> D-Alanine | cytosol | 5.1.1.1 | sbf:JCM31447_316700 | -
D-Alanine:poly(ribitol phosphate) ligase (AMP-forming) | D-Alanine + (Ribitol phosphate)n + ATP <-> O-D-Alanyl-poly(ribitol phosphate) + PPi + AMP + H+ | cytosol | 6.1.1.13 | vqi:CCZ37_18100 or ccb:Clocel_0725 | -
ALAALAr | ATP + 2 D-Alanine -> ADP + Phosphate + H+ + Ala-Ala | cytosol | 6.3.2.4 | sbf:JCM31447_16260 or sbf:JCM31447_13080 | -

Genes: vqi:CCZ37_18100, ccb:Clocel_0725, sbf:JCM31447_316700, sbf:JCM31447_16260, sbf:JCM31447_13080